ERKs are inactivated

Organism: Dictyostelium discoideum
Source: Reactome R-DDI-202670

Inferred computationally, by protein orthology, from the curated human pathway; names of forms and residue numbers follow that pathway's proteins.

PMID: 15115656, 17322878

Parent pathway: ERK/MAPK targets

Steps (the source gives no order):

(1) ERKs are inactivated by protein phosphatase 2A
Inputs: H2O + p-ERK1/2/5 dimers
Outputs: Pi + ERK1/2/5
Compartment: nucleoplasm
Catalyst: PP2A-ABdeltaC complex, protein serine/threonine phosphatase activity (EC 3.1.3.16)
Where:
  p-ERK1/2/5 dimers = any of p-Y185,Y187 MAPK1 dimer, p-T202, Y204 MAPK3 dimer, p-T1218, Y220 MAPK7 dimer
  p-Y185,Y187 MAPK1 dimer = complex of 2 p-T185,Y187-MAPK1 (glkA)
  p-T185,Y187-MAPK1 (glkA): with O-phospho-L-threonine at 185, O4'-phospho-L-tyrosine at 187
  p-T202, Y204 MAPK3 dimer = complex of 2 p-T202,Y204-MAPK3 (glkA)
  p-T202,Y204-MAPK3 (glkA): with O-phospho-L-threonine at 202, O4'-phospho-L-tyrosine at 204
  p-T1218, Y220 MAPK7 dimer = complex of 2 p-T218,Y221-MAPK7 (erkA)
  p-T218,Y221-MAPK7 (erkA): with O-phospho-L-threonine at 219, O4'-phospho-L-tyrosine at 221
  ERK1/2/5 = any of MAPK1 dimer, MAPK3 dimer, MAPK7 dimer
  MAPK1 dimer = complex of 2 MAPK1 (glkA)
  MAPK3 dimer = complex of 2 MAPK3 (glkA)
  MAPK7 dimer = complex of 2 MAPK7 (erkA)
  PP2A-ABdeltaC complex = complex of PP2A-catalytic subunit C, PP2A-subunit A, psrA(1-602)
  PP2A-catalytic subunit C = any of PPP2CA (pho2a)
  PP2A-subunit A = any of pppA
PMID: 16456541
Follows, from another pathway: p-T,Y MAPK dimers translocate to nucleus (in Frs2-mediated activation)

(2) ERKs are inactivated by dual-specific phosphatases (DUSPs)
Inputs: H2O + p-ERK1/2/5 dimers
Outputs: Pi + ERK1/2/5
Compartment: nucleoplasm
Catalyst: ERK-specific DUSP, protein tyrosine phosphatase activity (EC 3.1.3.48)
Where:
  ERK-specific DUSP = any of DUSP4 (DDB_G0271350), Homologues of DUSP7, DUSP6 (DDB_G0292880)
  Homologues of DUSP7 = any of DUSP7 (DDB_G0292880), DUSP7 (DDB_G0285449), DUSP7 (DDB_G0273199)
PMID: 17322878
Follows, from another pathway: p-T,Y MAPK dimers translocate to nucleus (in Frs2-mediated activation)

Genes (9): DDB_G0271350, DDB_G0273199, DDB_G0285449, DDB_G0292880, erkA, glkA, pho2a, pppA, psrA